Proline biosynthesis in Pectobacterium parmentieri SCC3193

Genome GCF_000260925.1 (Gammaproteobacteria); 4 of 4 orthologous groups present.

- ProB, Glutamate 5-kinase (COG0263; EC 2.7.2.11): W5S_RS17305 (WP_014701108.1, 367 aa)
  L-glutamate + ATP = L-glutamyl 5-phosphate + ADP
- ProA, Gamma-glutamyl phosphate reductase (COG0014; EC 1.2.1.41): W5S_RS17300 (WP_014701107.1, 417 aa)
  L-glutamate 5-semialdehyde + phosphate + NADP(+) = L-glutamyl 5-phosphate + NADPH + H(+)
- ProC, Pyrroline-5-carboxylate reductase (COG0345; EC 1.5.1.2): W5S_RS18165 (WP_014701256.1, 273 aa)
  (1) L-proline + NAD(+) = (S)-1-pyrroline-5-carboxylate + NADH + 2 H(+). (2) L-proline + NADP(+) = (S)-1-pyrroline-5-carboxylate + NADPH + 2 H(+)
- OCDMu, Ornithine cyclodeaminase (COG2423; EC 4.3.1.12): W5S_RS12300 (WP_014700192.1, 313 aa)
  L-ornithine = L-proline + NH4(+)
